AMP biosynthesis via de novo pathway in Wenzhouxiangella sediminis

Class: Purine metabolism. Proteins placed by automatic annotation (unreviewed entries).

Sub-pathway: AMP from IMP
Step 1 of 2: adenylosuccinate synthase (EC 6.3.4.4). Genes: purA (DZC52_07855, A0A3E1K8K8)
  IMP + L-aspartate + GTP = N(6)-(1,2-dicarboxyethyl)-AMP + GDP + phosphate + 2 H(+) [RHEA:15753]
Step 2 of 2: adenylosuccinate lyase (EC 4.3.2.2). Genes: DZC52_02735 (A0A3E1KBD9)
  N(6)-(1,2-dicarboxyethyl)-AMP = fumarate + AMP [RHEA:16853]
  (2S)-2-[5-amino-1-(5-phospho-beta-D-ribosyl)imidazole-4-carboxamido]succinate = 5-amino-1-(5-phospho-beta-D-ribosyl)imidazole-4-carboxamide + fumarate [RHEA:23920]
